Protein lipoylation via endogenous pathway in Yoonia rosea

Class: Protein modification. Proteins placed by automatic annotation (unreviewed entries).

Sub-pathway: protein N(6)-(lipoyl)lysine from octanoyl-[acyl-carrier-protein]
Step 1 of 2: lipoyl(octanoyl) transferase (EC 2.3.1.181). Genes: lipB (SAMN05421665_0239, A0A1R3WCU2)
  octanoyl-[ACP] + L-lysyl-[protein] = N(6)-octanoyl-L-lysyl-[protein] + holo-[ACP] + H(+) [RHEA:17665]
Step 2 of 2: lipoyl synthase (EC 2.8.1.8). Genes: lipA (SAMN05421665_0859, A0A1R3WLH0)
  [[Fe-S] cluster scaffold protein carrying a second [4Fe-4S](2+) cluster] + N(6)-octanoyl-L-lysyl-[protein] + 2 oxidized [2Fe-2S]-[ferredoxin] + 2 S-adenosyl-L-methionine + 4 H(+) = [[Fe-S] cluster scaffold protein] + N(6)-[(R)-dihydrolipoyl]-L-lysyl-[protein] + 4 Fe(3+) + 2 hydrogen sulfide + 2 5'-deoxyadenosine + 2 L-methionine + 2 reduced [2Fe-2S]-[ferredoxin] [RHEA:16585]
